Protein glycosylation in Nonomuraea dietziae

Class: Protein modification. Proteins placed by automatic annotation (unreviewed entries).

Other members. Genes: FHR33_006251 (A0A7W5V926), FHR33_006253 (A0A7W5VE33)
